Nitrate reduction (assimilation) in Mycobacterium florentinum

Class: Nitrogen metabolism. Proteins placed by automatic annotation (unreviewed entries).

Member: assimilatory sulfite reductase (ferredoxin) (EC 1.8.7.1). Genes: AWC05_23155 (A0A1X1U7S7)
  hydrogen sulfide + 6 oxidized [2Fe-2S]-[ferredoxin] + 3 H2O = sulfite + 6 reduced [2Fe-2S]-[ferredoxin] + 7 H(+) [RHEA:23132]
